L-arginine biosynthesis in Pseudolactococcus laudensis

Class: Amino-acid biosynthesis. Proteins placed by automatic annotation (unreviewed entries).

Sub-pathway: N(2)-acetyl-L-ornithine from L-glutamate
Step 1 of 4: amino-acid N-acetyltransferase (EC 2.3.1.1); glutamate N-acetyltransferase (EC 2.3.1.35). Genes: argJ (HZR21_07505, A0A7V8N1H1)
  L-glutamate + acetyl-CoA = N-acetyl-L-glutamate + CoA + H(+) [RHEA:24292]
  N(2)-acetyl-L-ornithine + L-glutamate = N-acetyl-L-glutamate + L-ornithine [RHEA:15349]
Step 2 of 4: acetylglutamate kinase (EC 2.7.2.8). Genes: argB (HZR21_07495, A0A7V8SK45)
  N-acetyl-L-glutamate + ATP = N-acetyl-L-glutamyl 5-phosphate + ADP [RHEA:14629]
Step 3 of 4: N-acetyl-gamma-glutamyl-phosphate reductase (EC 1.2.1.38). Genes: argC (HZR21_07510, A0A7V8N1H7)
  N-acetyl-L-glutamate 5-semialdehyde + phosphate + NADP(+) = N-acetyl-L-glutamyl 5-phosphate + NADPH + H(+) [RHEA:21588]
Step 4 of 4: acetylornithine transaminase (EC 2.6.1.11). Genes: argD (HZR21_07500, A0A7V8N1N3)
  N(2)-acetyl-L-ornithine + 2-oxoglutarate = N-acetyl-L-glutamate 5-semialdehyde + L-glutamate [RHEA:18049]

Sub-pathway: carbamoyl phosphate from bicarbonate
Step 1 of 1: carbamoyl-phosphate synthase (glutamine-hydrolyzing) (EC 6.3.5.5). Genes: carA (HZR21_06455, A0A7V8N186)
  hydrogencarbonate + L-glutamine + 2 ATP + H2O = carbamoyl phosphate + L-glutamate + 2 ADP + phosphate + 2 H(+) [RHEA:18633]
  L-glutamine + H2O = L-glutamate + NH4(+) [RHEA:15889]
Step 1 of 1: carbamoyl-phosphate synthase (glutamine-hydrolyzing) (EC 6.3.5.5); carbamoyl-phosphate synthase (ammonia) (EC 6.3.4.16). Genes: carB (HZR21_06460, A0A7V8N1B8)
  hydrogencarbonate + L-glutamine + 2 ATP + H2O = carbamoyl phosphate + L-glutamate + 2 ADP + phosphate + 2 H(+) [RHEA:18633]
  hydrogencarbonate + NH4(+) + 2 ATP = carbamoyl phosphate + 2 ADP + phosphate + 2 H(+) [RHEA:18029]

Sub-pathway: L-arginine from L-ornithine and carbamoyl phosphate
Step 2 of 3: argininosuccinate synthase (EC 6.3.4.5). Genes: argG (HZR21_00370, A0A7V8MYW7)
  L-citrulline + L-aspartate + ATP = 2-(N(omega)-L-arginino)succinate + AMP + diphosphate + H(+) [RHEA:10932]
Step 3 of 3: argininosuccinate lyase (EC 4.3.2.1). Genes: argH (HZR21_00375, A0A7V8MYW2)
  2-(N(omega)-L-arginino)succinate = fumarate + L-arginine [RHEA:24020]

Not placed at a step:
Other members. Genes: argR (HZR21_00555, A0A7V8MYY4), argR (HZR21_03065, A0A7V8N0C7)
